MapMan bin: Chromatin organisation > histone chaperone activities > HIRA histone chaperone complex > component HIRA
Species: Daucus carota
Database: MapMan bin assignment (PLAZA 5.0)
Identifier: 12.2.3.1
Parent bin: Chromatin organisation > histone chaperone activities > HIRA histone chaperone complex

Genes assigned to this bin (1):
- DCAR_012182
